7,8-dihydroneopterin triphosphate biosynthesis in Coptotermes formosanus

Class: Cofactor biosynthesis. Proteins placed by automatic annotation (unreviewed entries).

Sub-pathway: 7,8-dihydroneopterin triphosphate from GTP
Step 1 of 1: GTP cyclohydrolase I (EC 3.5.4.16). Genes: Cfor_03593 (A0A6L2PXN7)
  GTP + H2O = 7,8-dihydroneopterin 3'-triphosphate + formate + H(+) [RHEA:17473]
